Pectin degradation in Paenibacillus herberti

Class: Glycan metabolism. Proteins placed by automatic annotation (unreviewed entries).

Sub-pathway: 2-dehydro-3-deoxy-D-gluconate from pectin
Step 4 of 5: 5-dehydro-4-deoxy-D-glucuronate isomerase (EC 5.3.1.17). Genes: kduI (CGZ75_12590, A0A229P5Q9)
  5-dehydro-4-deoxy-D-glucuronate = 3-deoxy-D-glycero-2,5-hexodiulosonate [RHEA:23896]
